Protein lipoylation via endogenous pathway in Arcobacter arenosus

Class: Protein modification. Proteins placed by automatic annotation (unreviewed entries).

Sub-pathway: protein N(6)-(lipoyl)lysine from octanoyl-[acyl-carrier-protein]
Step 2 of 2: lipoyl synthase (EC 2.8.1.8). Genes: lipA (FDK22_13915, A0A5R8XY51), lipA (FDK22_04820, A0A5R8Y2T8)
  [[Fe-S] cluster scaffold protein carrying a second [4Fe-4S](2+) cluster] + N(6)-octanoyl-L-lysyl-[protein] + 2 oxidized [2Fe-2S]-[ferredoxin] + 2 S-adenosyl-L-methionine + 4 H(+) = [[Fe-S] cluster scaffold protein] + N(6)-[(R)-dihydrolipoyl]-L-lysyl-[protein] + 4 Fe(3+) + 2 hydrogen sulfide + 2 5'-deoxyadenosine + 2 L-methionine + 2 reduced [2Fe-2S]-[ferredoxin] [RHEA:16585]
